ABC transporters - Candidatus Methanoplasma termitum
KEGG pathway mear02010
Organism: Candidatus Methanoplasma termitum (Prokaryotes > Archaea > Thermoplasmatota > Methanoplasma)
The steps and any description are KEGG's general ones. This genome's genes are matched to them by orthology.
Class: Environmental Information Processing > Membrane transport

Interactions and regulation (reference wiring, genes placed by orthology)
  Alkanesulfonate is linked to the complex of malK2 + Mpt1_c05160 [ssuC] + Mpt1_c05170 [ssuA] (relation type not given).
  Spermidine/Putrescine is linked to malK9 (relation type not given).
  Cobalt ion is linked to the complex of cbiM + Mpt1_c09030 [cbiO] (relation type not given).
  Nickel is linked to the complex of cbiM + Mpt1_c09030 [cbiO] (relation type not given).

Genes
  Mpt1_c05170: hypothetical protein [K15553]
  Mpt1_c05160: taurine transporter subunit [K15554]
  malK2 (Mpt1_c05150): trehalose/maltose import ATP-binding protein MalK [K15555; EC 7.6.2.14]
  malK9 (Mpt1_c11310): trehalose/maltose import ATP-binding protein MalK [K11072; EC 7.6.2.11]
  cbiM (Mpt1_c09020): cobalt transport protein CbiM [K02007, K02008]
  Mpt1_c09030: putative ABC transporter ATP-binding protein [K02006]
  Mpt1_c14510: putative ABC transporter ATP-binding protein [K18887]
  Mpt1_c14520: putative ABC transporter ATP-binding protein [K18888]
  malK10 (Mpt1_c11710): trehalose/maltose import ATP-binding protein MalK [K20344]
